# Chromatin organisation > post-translational histone modification > histone deacetylation > HD1 histone deacetylase family > class-I histone deacetylase activities > HDA9-PWR deacetylation complex > deacetylase component HDA9

Organism: Medicago truncatula
Source: MapMan bin assignment (PLAZA 5.0)

Genes assigned to this bin (1):
- Medtr4g055080

Identifier: 12.3.2.1.1.1.1
Parent bin: Chromatin organisation > post-translational histone modification > histone deacetylation > HD1 histone deacetylase family > class-I histone deacetylase activities > HDA9-PWR deacetylation complex
